Organism: Cucumis sativus
Source: MapMan bin assignment (MapMan store resource 536)

Aspartate oxidase (1):
csav3_5g027390

Quinolinate synthase (1):
csav3_1g008930

Quinolinate phosphoribosyl transferase (3):
csav3_5g013570, csav3_ung236470, csav3_ung236450

MapMan bin: Coenzyme metabolism > NAD/NADP biosynthesis > de-novo pathway
Identifier: 7.9.1
Parent bin: Coenzyme metabolism > NAD/NADP biosynthesis
Child terms with annotated genes: Coenzyme metabolism > NAD/NADP biosynthesis > de-novo pathway > aspartate oxidase (1); Coenzyme metabolism > NAD/NADP biosynthesis > de-novo pathway > quinolinate synthase (1); Coenzyme metabolism > NAD/NADP biosynthesis > de-novo pathway > quinolinate phosphoribosyl transferase (3)
